Pentose phosphate pathway in Lichenihabitans psoromatis PAMC 29148

Genome GCF_004323635.1 (Alphaproteobacteria); 8 of 8 orthologous groups present.

- Zwf, Glucose-6-phosphate dehydrogenase (COG0364; EC 1.1.1.49): EY713_RS03735 (WP_131113624.1, 488 aa), EY713_RS19580 (WP_131118372.1, 535 aa)
  D-glucose 6-phosphate + NADP(+) = 6-phospho-D-glucono-1,5-lactone + NADPH + H(+)
- Pgl, 6-phosphogluconolactonase (COG0363; EC 3.1.1.31): EY713_RS19600 (WP_131118376.1, 244 aa)
  6-phospho-D-glucono-1,5-lactone + H2O = 6-phospho-D-gluconate + H(+)
- Gnd, 6-phosphogluconate dehydrogenase (COG0362; EC 1.1.1.44): EY713_RS03790 (WP_245572882.1, 478 aa)
  6-phospho-D-gluconate + NADP(+) = D-ribulose 5-phosphate + CO2 + NADPH
- Rpe, Ribulose-5-phosphate 3-epimerase (COG0036; EC 5.1.3.1): EY713_RS03590 (WP_131113600.1, 243 aa), EY713_RS19595 (WP_131118374.1, 220 aa)
  D-ribulose 5-phosphate = D-xylulose 5-phosphate
- RpiA, Ribose 5-phosphate isomerase A (COG0120; EC 5.3.1.6): EY713_RS15250 (WP_131116248.1, 242 aa)
  aldehydo-D-ribose 5-phosphate = D-ribulose 5-phosphate
- RpiB, Ribose 5-phosphate isomerase B (COG0698; EC 5.3.1.6): EY713_RS02105 (WP_131113350.1, 155 aa)
  aldehydo-D-ribose 5-phosphate = D-ribulose 5-phosphate
- TktA, Transketolase (COG0021; EC 2.2.1.1): EY713_RS19565 (WP_131118366.1, 694 aa)
  D-sedoheptulose 7-phosphate + D-glyceraldehyde 3-phosphate = aldehydo-D-ribose 5-phosphate + D-xylulose 5-phosphate
- TalB, Transaldolase (COG0176; EC 2.2.1.2): EY713_RS09695 (WP_131114605.1, 333 aa), EY713_RS19570 (WP_131118368.1, 388 aa)
  D-sedoheptulose 7-phosphate + D-glyceraldehyde 3-phosphate = D-erythrose 4-phosphate + beta-D-fructose 6-phosphate
